Pathway: Aminobenzoate degradation - Paracoccus liaowanqingii
KEGG pathway plia00627
Organism: Paracoccus liaowanqingii (Prokaryotes > Bacteria > Alphaproteobacteria > Paracoccus)
Genes are placed on KEGG's reference pathway by orthology. The organism may not use every step.
Only part of this genome's gene assignments is listed here.
Class: Metabolism > Xenobiotics biodegradation and metabolism

## Reactions
Benzamide => Benzoate. Benzamide + H2O <=> Benzoate + Ammonia (R05590, EC 3.5.1.4). Catalysed by amidase: E4191_03860, E4191_20045, E4191_20055, E4191_20115.
